Pathway: Calcium signaling pathway - Molothrus aeneus (bronzed cowbird)
KEGG pathway maen04020
Organism: Molothrus aeneus (bronzed cowbird) (Eukaryotes > Animals > Birds > Passeriformes)
Genes are placed on KEGG's reference pathway by orthology. The organism may not use every step.
Only part of this genome's gene assignments is listed here.
Class: Environmental Information Processing > Signal transduction

Ca2+ that enters the cell from the outside is a principal source of signal Ca2+. Entry of Ca2+ is driven by the presence of a large electrochemical gradient across the plasma membrane. Cells use this external source of signal Ca2+ by activating various entry channels with widely different properties. The voltage-operated channels (VOCs) are found in excitable cells and generate the rapid Ca2+ fluxes that control fast cellular processes. There are many other Ca2+-entry channels, such as the receptor-operated channels (ROCs), for example the NMDA (N-methyl-D-aspartate) receptors (NMDARs) that respond to glutamate. There also are second-messenger-operated channels (SMOCs) and store-operated channels (SOCs). The other principal source of Ca2+ for signalling is the internal stores that are located primarily in the endoplasmic/sarcoplasmic reticulum (ER/SR), in which inositol-1,4,5-trisphosphate receptors (IP3Rs) or ryanodine receptors (RYRs) regulate the release of Ca2+. The principal activator of these channels is Ca2+ itself and this process of Ca2+-induced Ca2+ release is central to the mechanism of Ca2+ signalling. Various second messengers or modulators also control the release of Ca2+. IP3, which is generated by pathways using different isoforms of phospholipase C (PLCbeta, delta, epsilon, gamma and zeta), regulates the IP3Rs. Cyclic ADP-ribose (cADPR) releases Ca2+ via RYRs. Nicotinic acid adenine dinucleotide phosphate (NAADP) may activate a distinct Ca2+ release mechanism on separate acidic Ca2+ stores. Ca2+ release via the NAADP-sensitive mechanism may also feedback onto either RYRs or IP3Rs. cADPR and NAADP are generated by CD38. This enzyme might be sensitive to the cellular metabolism, as ATP and NADH inhibit it. The influx of Ca2+ from the environment or release from internal stores causes a very rapid and dramatic increase in cytoplasmic calcium concentration, which has been widely exploited for signal transduction. Some proteins, such as troponin C (TnC) involved in muscle contraction, directly bind to and sense Ca2+. However, in other cases Ca2+ is sensed through intermediate calcium sensors such as calmodulin (CALM).

## Interactions and regulation (reference wiring, genes placed by orthology)
* Key: -> activation, -| inhibition, => induced expression, =| repressed expression, --- binding, -+- dissociation, ..> indirect effect, -/- lost interaction, ... state change.
* CHRM3 group (CHRM3, ADRB1, DRD1, HRH2, HTR5A, HTR6, ADORA2A, ADORA2B, DRD5, 136555767 [HRH2], 136559082 [HTR5], 136559202 [DRD5]) -> GNAS/GNAL
* GNAS/GNAL -> ADCY1 group (ADCY1, ADCY2, ADCY3, ADCY7, ADCY8, ADCY9)
* ADCY1 group is linked to PRKACB via 3',5'-Cyclic AMP
* PRKACB -| PLN (phosphorylation)
* PLN -| ATP2A2/ATP2A3/ATP2A1
* ATP2A2/ATP2A3/ATP2A1 is linked to Calcium cation (relation type not given)
* Calcium cation is linked to PLCD1/PLCD4/PLCD3 and MCU (relation type not given)
* PLCD1/PLCD4/PLCD3 is linked to ITPR1/ITPR2 via D-myo-Inositol 1,4,5-trisphosphate
* PLCD1/PLCD4/PLCD3 is linked to PRKCA/PRKCB via Diacylglycerol
* ITPR1/ITPR2 is linked to Calcium cation (relation type not given)
* PRKCA/PRKCB is linked to Calcium cation (relation type not given)
* ATP2B1 group (ATP2B1, ATP2B2, ATP2B4, ATP2B3) is linked to Calcium cation (relation type not given)
* STIM1/STIM2 -> ORAI2/136564153 [ORAI1]
* ORAI2/136564153 [ORAI1] is linked to Calcium cation (relation type not given)
* SLN -| ATP2A2/ATP2A3/ATP2A1
* The complex of VDAC1/VDAC2/VDAC3 + SLC25A6/SLC25A4/SLC25A5 is linked to Calcium cation (relation type not given)
* CACNA1C/CACNA1D/CACNA1S is linked to Calcium cation (relation type not given)
* CACNA1C/CACNA1D/CACNA1S -> RYR1/RYR2/RYR3
* RYR1/RYR2/RYR3 is linked to Calcium cation (relation type not given)
* CACNA1B/CACNA1E is linked to Calcium cation (relation type not given)
* CACNA1G is linked to Calcium cation (relation type not given)
* CHRFAM7A group (CHRFAM7A, GRIN2A, GRIN2C, GRIN2D, GRIN3B, P2RX3, P2RX4, P2RX5, P2RX6, 136568745 [CHRNA7]) is linked to Calcium cation (relation type not given)
* PHKG1 group (PHKG1, PHKA2, PHKB, PHKA1) --- CALM2 group (CALM2, CALM1, CALML4, 136557332 [CALM])
* CALM2 group -> MYLK/MYLK3; PDE1A/PDE1C/PDE1B; ADCY1/ADCY3/ADCY8
* CALM2 group is linked to Calcium cation (relation type not given)
* CALM2 group --- NOS1/NOS2
* PPP3CA group (PPP3CA, PPP3CB, PPP3CC, PPP3R1) --- CALM2 group
* PPP3CA group -> NFATC1/NFATC3 (dephosphorylation)
* CAMK1D group (CAMK1D, CAMK1, CAMK1G, CAMK2D, CAMK2G, CAMK2A, CAMK2B, CAMK4) --- CALM2 group
* EGF group (EGF, PDGFA, PDGFC, PDGFD, FGF1, FGF9, FGF5, FGF6, FGF4, FGF3, FGF8, FGF7, FGF16, FGF18, FGF10, FGF23, VEGFA, VEGFC, VEGFD, NGF, HGF) -> EGFR group (EGFR, ERBB2, ERBB3, ERBB4, PDGFRA, PDGFRB, FGFR1, FGFR2, FGFR3, FGFR4, FLT1, FLT4, KDR, NTRK1, NTRK2, NTRK3, MET, MST1R, RET, 136562532 [FLT1])
* EGFR group -> PLCG1/PLCG2/136567423 [PLCG1]
* PLCG1/PLCG2/136567423 [PLCG1] is linked to ITPR1/ITPR2 via D-myo-Inositol 1,4,5-trisphosphate
* PLCG1/PLCG2/136567423 [PLCG1] is linked to PRKCA/PRKCB via Diacylglycerol
* F2R group (F2R, BDKRB2, CHRM2, CHRM3, ADRA1B, ADRA1D, HRH1, HTR2B, HTR2C, HTR2A, AGTR1, GRPR, CXCR4, EDNRA, NTSR1, AVPR1A, AVPR1B, OXTR, LHCGR, PTGFR, TBXA2R, PTAFR, TRHR, CYSLTR1, CYSLTR2, GRM5, 136563822 [TRHR]) -> GNA11/136569309 [GNAQ]
* GNA11/136569309 [GNAQ] -> PLCB4/PLCB1/PLCB2
* PLCB4/PLCB1/PLCB2 is linked to ITPR1/ITPR2 via D-myo-Inositol 1,4,5-trisphosphate
* PLCB4/PLCB1/PLCB2 is linked to PRKCA/PRKCB via Diacylglycerol
* SPHK1 is linked to Sphingosine 1-phosphate (relation type not given)
* 1-Phosphatidyl-1D-myo-inositol 3,5-bisphosphate is linked to TPCN1/TPCN2 and MCOLN1/MCOLN2 (relation type not given)
* MCOLN1/MCOLN2 is linked to Calcium cation (relation type not given)
* TPCN1/TPCN2 is linked to Calcium cation (relation type not given)
* ITPKB/ITPKA is linked to Calcium cation (relation type not given)

## Genes
* PHKG1 (136564926): phosphorylase kinase gamma subunit [K00871; EC 2.7.11.19]
* MYLK (136558934): myosin-light-chain kinase [K00907; EC 2.7.11.18]
* MYLK3 (136561298): myosin-light-chain kinase [K00907; EC 2.7.11.18]
* ITPKB (136554336): 1D-myo-inositol-triphosphate 3-kinase [K00911; EC 2.7.1.127]
* ITPKA (136557967): 1D-myo-inositol-triphosphate 3-kinase [K00911; EC 2.7.1.127]
* PLCG1 (136564015): phosphatidylinositol phospholipase C, gamma-1 [K01116; EC 3.1.4.11]
* 136567423: phosphatidylinositol phospholipase C, gamma-1 [K01116; EC 3.1.4.11]
* CALM2 (136554510): calmodulin [K02183]
* 136557332: calmodulin [K02183]
* CALM1 (136558094): calmodulin [K02183]
* CALML4 (136562359): calmodulin [K02183]
* NGF (136566361): nerve growth factor, beta [K02582]
* PRKCA (136566632): classical protein kinase C alpha type [K02677; EC 2.7.11.13]
* NTRK1 (136568086): neurotrophic tyrosine kinase receptor type 1 [K03176; EC 2.7.10.1]
* F2R (136569050): coagulation factor II (thrombin) receptor [K03914]
* BDKRB2 (136558429): bradykinin receptor B2 [K03916]
* CHRM2 (136556460): muscarinic acetylcholine receptor M2 [K04130]
* CHRM3 (136553909): muscarinic acetylcholine receptor M3 [K04131]
* ADRA1B (136562969): adrenergic receptor alpha-1B [K04136]
* ADRA1D (136555774): adrenergic receptor alpha-1D [K04137]
* ADRB1 (136559473): adrenergic receptor beta-1 [K04141]
* DRD1 (136563080): dopamine receptor D1 [K04144]
* HRH1 (136561750): histamine receptor H1 [K04149]
* 136555767: histamine receptor H2 [K04150]
* HRH2 (136563048): histamine receptor H2 [K04150]
* HTR2B (136560770): 5-hydroxytryptamine receptor 2 [K04157]
* HTR2C (136562656): 5-hydroxytryptamine receptor 2 [K04157]
* HTR2A (136570850): 5-hydroxytryptamine receptor 2 [K04157]
* 136559082: 5-hydroxytryptamine receptor 5 [K04161]
* HTR5A (136561313): 5-hydroxytryptamine receptor 5 [K04161]
* HTR6 (136565456): 5-hydroxytryptamine receptor 6 [K04162]
* AGTR1 (136560854): angiotensin II receptor type 1 [K04166]
* GRPR (136571283): gastrin-releasing peptide receptor [K04169]
* CXCR4 (136558818): C-X-C chemokine receptor type 4 [K04189]
* EDNRA (136555917): endothelin receptor type A [K04197]
* NTSR1 (136563963): neurotensin receptor 1 [K04211]
* AVPR1A (136556482): arginine vasopressin receptor 1A [K04226]
* AVPR1B (136566348): arginine vasopressin receptor 1B [K04227]
* OXTR (136561701): oxytocin receptor [K04229]
* LHCGR (136555198): lutropin-choriogonadotropic hormone receptor [K04248]
* PTGFR (136560054): prostaglandin F receptor [K04262]
* TBXA2R (136567056): thromboxane A2 receptor [K04264]
* ADORA2A (136564431): adenosine receptor A2a [K04266]
* ADORA2B (136565232): adenosine receptor A2b [K04267]
* PTAFR (136565933): platelet-activating factor receptor [K04279]
* TRHR (136554987): thyrotropin-releasing hormone receptor [K04282]
* 136563822: thyrotropin-releasing hormone receptor [K04282]
* CYSLTR1 (136562728): cysteinyl leukotriene receptor 1 [K04322]
* CYSLTR2 (136570828): cysteinyl leukotriene receptor 2 [K04323]
* PRKACB (136560339): protein kinase A [K04345; EC 2.7.11.11]
* PPP3CA (136555481): serine/threonine-protein phosphatase 2B catalytic subunit [K04348; EC 3.1.3.16]
* PPP3CB (136559229): serine/threonine-protein phosphatase 2B catalytic subunit [K04348; EC 3.1.3.16]
* PPP3CC (136567718): serine/threonine-protein phosphatase 2B catalytic subunit [K04348; EC 3.1.3.16]
* EGF (136555448): epidermal growth factor [K04357]
* FGF9 (136553356): fibroblast growth factor [K04358]
* FGF5 (136555846): fibroblast growth factor [K04358]
* FGF6 (136557075): fibroblast growth factor [K04358]
* FGF4 (136558363): fibroblast growth factor [K04358]
* FGF3 (136558374): fibroblast growth factor [K04358]
* FGF8 (136559507): fibroblast growth factor [K04358]
* FGF7 (136562311): fibroblast growth factor [K04358]
* FGF16 (136562644): fibroblast growth factor [K04358]
* FGF18 (136563040): fibroblast growth factor [K04358]
* FGF10 (136568860): fibroblast growth factor [K04358]
* PDGFA (136563302): platelet-derived growth factor subunit A [K04359]
* NTRK2 (136569292): neurotrophic tyrosine kinase receptor type 2 [K04360; EC 2.7.10.1]
* EGFR (136571707): epidermal growth factor receptor [K04361; EC 2.7.10.1]
* FGFR1 (136567545): fibroblast growth factor receptor 1 [K04362; EC 2.7.10.1]
* PDGFRA (136555601): platelet-derived growth factor receptor alpha [K04363; EC 2.7.10.1]
* NFATC1 (136553473): nuclear factor of activated T-cells, cytoplasmic 1 [K04446]
* CAMK2D (136556288): calcium/calmodulin-dependent protein kinase (CaM kinase) II [K04515; EC 2.7.11.17]
* CAMK2G (136559760): calcium/calmodulin-dependent protein kinase (CaM kinase) II [K04515; EC 2.7.11.17]
* CAMK2A (136563176): calcium/calmodulin-dependent protein kinase (CaM kinase) II [K04515; EC 2.7.11.17]
* CAMK2B (136567609): calcium/calmodulin-dependent protein kinase (CaM kinase) II [K04515; EC 2.7.11.17]
* GRM5 (136553292): metabotropic glutamate receptor 5 [K04604]
* GNAS (136564070): guanine nucleotide-binding protein G(s) subunit alpha [K04632]
* GNAL (136563857): guanine nucleotide-binding protein G(olf) subunit alpha [K04633]
* 136569309: guanine nucleotide-binding protein G(q) subunit alpha [K04634]
* GNA11 (136567082): guanine nucleotide-binding protein subunit alpha-11 [K04635]
* SPHK1 (136566456): sphingosine kinase [K04718; EC 2.7.1.91]
* CHRFAM7A (136561950): nicotinic acetylcholine receptor alpha-7 [K04809]
* 136568745: nicotinic acetylcholine receptor alpha-7 [K04809]
* CACNA1B (136564564): voltage-dependent calcium channel N type alpha-1B [K04849]
* CACNA1C (136557246): voltage-dependent calcium channel L type alpha-1C [K04850]
* CACNA1D (136561825): voltage-dependent calcium channel L type alpha-1D [K04851]
* CACNA1E (136560391): voltage-dependent calcium channel R type alpha-1E [K04852]
* CACNA1G (136566423): voltage-dependent calcium channel T type alpha-1G [K04854]
* CACNA1S (136566324): voltage-dependent calcium channel L type alpha-1S [K04857]
* ITPR1 (136561783): inositol 1,4,5-triphosphate receptor type 1 [K04958]
* ITPR2 (136556372): inositol 1,4,5-triphosphate receptor type 2 [K04959]
* RYR1 (136569560): ryanodine receptor 1 [K04961]
* RYR2 (136554665): ryanodine receptor 2 [K04962]
* RYR3 (136557436): ryanodine receptor 3 [K04963]
* MCOLN1 (136569998): mucolipin 1 [K04992]
* MCOLN2 (136560084): mucolipin 2 [K04993]
* ERBB2 (136567190): receptor tyrosine-protein kinase erbB-2 [K05083; EC 2.7.10.1]
* ERBB3 (136567842): receptor tyrosine-protein kinase erbB-3 [K05084; EC 2.7.10.1]
* ERBB4 (136558999): receptor tyrosine-protein kinase erbB-4 [K05085; EC 2.7.10.1]
* PDGFRB (136563010): platelet-derived growth factor receptor beta [K05089; EC 2.7.10.1]
* FGFR2 (136559194): fibroblast growth factor receptor 2 [K05093; EC 2.7.10.1]
* FGFR3 (136555749): fibroblast growth factor receptor 3 [K05094; EC 2.7.10.1]
* FGFR4 (136562851): fibroblast growth factor receptor 4 [K05095; EC 2.7.10.1]
* FLT1 (136553383): FMS-like tyrosine kinase 1 [K05096; EC 2.7.10.1]
* 136562532: FMS-like tyrosine kinase 1 [K05096; EC 2.7.10.1]
* FLT4 (136562881): FMS-like tyrosine kinase 4 [K05097; EC 2.7.10.1]
* KDR (136556045): kinase insert domain protein receptor [K05098; EC 2.7.10.1]
* MET (136557027): proto-oncogene tyrosine-protein kinase Met [K05099; EC 2.7.10.1]
* MST1R (136561737): macrophage-stimulating 1 receptor [K05100; EC 2.7.10.1]
* NTRK3 (136561953): neurotrophic tyrosine kinase, receptor type 3 [K05101; EC 2.7.10.1]
* RET (136559252): proto-oncogene tyrosine-protein kinase Ret [K05126; EC 2.7.10.1]
* GRIN2A (136563361): glutamate receptor ionotropic, NMDA 2A [K05209]
* GRIN2C (136566490): glutamate receptor ionotropic, NMDA 2C [K05211]
* GRIN2D (136571111): glutamate receptor ionotropic, NMDA 2D [K05212]
* GRIN3B (136566993): glutamate receptor ionotropic, NMDA 3B [K05214]
* P2RX3 (136558009): P2X purinoceptor 3 [K05217]
* P2RX4 (136564505): P2X purinoceptor 4 [K05218]
* P2RX5 (136565068): P2X purinoceptor 5 [K05219]
* P2RX6 (136564127): P2X purinoceptor 6 [K05221]
* VEGFA (136554546): vascular endothelial growth factor A [K05448]
* VEGFC (136556012): vascular endothelial growth factor C/D [K05449]
* VEGFD (136571278): vascular endothelial growth factor C/D [K05449]
* PDGFC (136555997): platelet derived growth factor C/D [K05450]
* PDGFD (136570297): platelet derived growth factor C/D [K05450]
* HGF (136557124): hepatocyte growth factor [K05460]
* DRD5 (136556147): dopamine receptor D5 [K05840]
* 136559202: dopamine receptor D5 [K05840]
* ATP2B1 (136556414): P-type Ca2+ transporter type 2B [K05850; EC 7.2.2.10]
* ATP2B2 (136561629): P-type Ca2+ transporter type 2B [K05850; EC 7.2.2.10]
* ATP2B4 (136566228): P-type Ca2+ transporter type 2B [K05850; EC 7.2.2.10]
* ATP2B3 (136569881): P-type Ca2+ transporter type 2B [K05850; EC 7.2.2.10]
* PLN (136553999): phospholamban [K05852]
* ATP2A2 (136564312): P-type Ca2+ transporter type 2A [K05853; EC 7.2.2.10]
* ATP2A3 (136564918): P-type Ca2+ transporter type 2A [K05853; EC 7.2.2.10]
* ATP2A1 (136570988): P-type Ca2+ transporter type 2A [K05853; EC 7.2.2.10]
* PLCD1 (136557109): phosphatidylinositol phospholipase C, delta [K05857; EC 3.1.4.11]
* PLCD4 (136558764): phosphatidylinositol phospholipase C, delta [K05857; EC 3.1.4.11]
* PLCD3 (136567145): phosphatidylinositol phospholipase C, delta [K05857; EC 3.1.4.11]
* PLCB4 (136554198): phosphatidylinositol phospholipase C, beta [K05858; EC 3.1.4.11]
* PLCB1 (136554199): phosphatidylinositol phospholipase C, beta [K05858; EC 3.1.4.11]
* PLCB2 (136557681): phosphatidylinositol phospholipase C, beta [K05858; EC 3.1.4.11]
* PLCG2 (136561128): phosphatidylinositol phospholipase C, gamma-2 [K05859; EC 3.1.4.11]
* VDAC1 (136562984): voltage-dependent anion channel protein 1 [K05862]
* SLC25A6 (136553554): solute carrier family 25 (mitochondrial adenine nucleotide translocator), member 4/5/6/31 [K05863]
* SLC25A4 (136555563): solute carrier family 25 (mitochondrial adenine nucleotide translocator), member 4/5/6/31 [K05863]
* SLC25A5 (136562506): solute carrier family 25 (mitochondrial adenine nucleotide translocator), member 4/5/6/31 [K05863]
* CAMK4 (136569212): calcium/calmodulin-dependent protein kinase IV [K05869; EC 2.7.11.17]
* PPP3R1 (136554405): serine/threonine-protein phosphatase 2B regulatory subunit [K06268]
* PHKA2 (136553696): phosphorylase kinase alpha/beta subunit [K07190]
* PHKB (136561062): phosphorylase kinase alpha/beta subunit [K07190]
* PHKA1 (136562580): phosphorylase kinase alpha/beta subunit [K07190]
* ADCY1 (136553366): adenylate cyclase 1 [K08041; EC 4.6.1.1]
* ADCY2 (136562889): adenylate cyclase 2 [K08042; EC 4.6.1.1]
* ADCY3 (136555092): adenylate cyclase 3 [K08043; EC 4.6.1.1]
* ADCY7 (136561173): adenylate cyclase 7 [K08047; EC 4.6.1.1]
* ADCY8 (136567037): adenylate cyclase 8 [K08048; EC 4.6.1.1]
* ADCY9 (136563264): adenylate cyclase 9 [K08049; EC 4.6.1.1]
* CAMK1D (136557294): calcium/calmodulin-dependent protein kinase I [K08794; EC 2.7.11.17]
* CAMK1 (136561724): calcium/calmodulin-dependent protein kinase I [K08794; EC 2.7.11.17]
* CAMK1G (136566270): calcium/calmodulin-dependent protein kinase I [K08794; EC 2.7.11.17]
* NOS1 (136564500): nitric-oxide synthase, brain [K13240; EC 1.14.13.39]
* NOS2 (136564989): nitric-oxide synthase, inducible [K13241; EC 1.14.13.39]
* PDE1A (136558792): calcium/calmodulin-dependent 3',5'-cyclic nucleotide phosphodiesterase [K13755; EC 3.1.4.17]
* PDE1C (136561327): calcium/calmodulin-dependent 3',5'-cyclic nucleotide phosphodiesterase [K13755; EC 3.1.4.17]
* PDE1B (136567971): calcium/calmodulin-dependent 3',5'-cyclic nucleotide phosphodiesterase [K13755; EC 3.1.4.17]
* TPCN2 (136557717): two pore calcium channel protein 2 [K14077]
* VDAC2 (136559183): voltage-dependent anion channel protein 2 [K15040]
* VDAC3 (136567613): voltage-dependent anion channel protein 3 [K15041]
* 136564153: calcium release-activated calcium channel protein 1 [K16056]
* ORAI2 (136565078): calcium release-activated calcium channel protein 2 [K16057]
* STIM1 (136553810): stromal interaction molecule 1 [K16059]
* TPCN1 (136564241): two pore calcium channel protein 1 [K16896]
* NFATC3 (136561280): nuclear factor of activated T-cells, cytoplasmic 3 [K17333]
* STIM2 (136555660): stromal interaction molecule 2 [K18196]
* FGF1 (136562898): fibroblast growth factor 1 [K18496]
* PRKCB (136563464): classical protein kinase C beta type [K19662; EC 2.7.11.13]
* MCU (136559256): calcium uniporter protein, mitochondrial [K20858]
* FGF23 (136557271): fibroblast growth factor 23 [K22428]
* SLN (136570329): sarcolipin [K22642]
* TRDN (136554278): triadin [K23449]
